Organism: Sulfobacillus harzensis. Proteins placed by automatic annotation (unreviewed entries).

Sub-pathway: carbamoyl phosphate from bicarbonate
Step 1 of 1: carbamoyl-phosphate synthase (glutamine-hydrolyzing) (EC 6.3.5.5). Genes: carA (HIJ39_04650, A0A7Y0L1N0)
  hydrogencarbonate + L-glutamine + 2 ATP + H2O = carbamoyl phosphate + L-glutamate + 2 ADP + phosphate + 2 H(+) [RHEA:18633]
  L-glutamine + H2O = L-glutamate + NH4(+) [RHEA:15889]
Step 1 of 1: carbamoyl-phosphate synthase (glutamine-hydrolyzing) (EC 6.3.5.5); carbamoyl-phosphate synthase (ammonia) (EC 6.3.4.16). Genes: carB (HIJ39_04655, A0A7Y0L3C8)
  hydrogencarbonate + L-glutamine + 2 ATP + H2O = carbamoyl phosphate + L-glutamate + 2 ADP + phosphate + 2 H(+) [RHEA:18633]
  hydrogencarbonate + NH4(+) + 2 ATP = carbamoyl phosphate + 2 ADP + phosphate + 2 H(+) [RHEA:18029]

Sub-pathway: L-arginine from L-ornithine and carbamoyl phosphate
Step 2 of 3: argininosuccinate synthase (EC 6.3.4.5). Genes: argG (HIJ39_05080, A0A7Y0L1T7)
  L-citrulline + L-aspartate + ATP = 2-(N(omega)-L-arginino)succinate + AMP + diphosphate + H(+) [RHEA:10932]
Step 3 of 3: argininosuccinate lyase (EC 4.3.2.1). Genes: argH (HIJ39_05085, A0A7Y0L4I1)
  2-(N(omega)-L-arginino)succinate = fumarate + L-arginine [RHEA:24020]

Not placed at a step:
Other members. Genes: HIJ39_18340 (A0A7Y0L998), argR (HIJ39_05060, A0A7Y0Q313)

Pathway: L-arginine biosynthesis (amino-acid biosynthesis) in Sulfobacillus harzensis.
